matairesinol biosynthesis

Organism: Catharanthus roseus
Source: CroseusCyc enzyme list, placed on PMN pathways by enzyme name (computationally predicted pathway/genome database)

Identifier: PWY-5466
Pathway class: Lignan Biosynthesis
Linked pathways: (+)-pinoresinol -> sesamin biosynthesis; coniferyl alcohol -> phenylpropanoid biosynthesis
Evidence in the reference record: computational

Summary (from the reference record of this pathway):
General background: Lignans are a group of dimeric and/or oligomeric plant natural compounds of phenylpropanoid origin. They represent a structurally highly diverse compound class that is characterized by a 8,8'-linkage found in the C6-C3 dimers of coniferyl alcohol or other cinnamoyl alcohols although other interunit linkages (e.g. 8-5', 8-O-4) may also occur. Lignans and lignins are biosynthesized in two major branches which descend from the phenylpropanoid pathway. During the conquest of land this pathway has been substantially advanced with consequences for derivative biosyntheses such as for lignins/lignans, hydrolyzable and condensed tannins and flavonoids. Lignans are widespread among the plant kingdom but have not been found in aquatic plants such as algae indicating their crucial contribution to adaptation and fitness of terrestrial plants [PMID 11423139]. The structural biopolymers lignins and lignans accomplish different tasks in plants, lignins are involved in structural support and lignans have been attributed to protection and defense as their primary physiological functions. Taken together lignins and lignans count for about 30% of carbon in vascular plants. Beside their recognized functions as defense compounds in plants some lignans have attracted the attention of scientists because of their application in medicine and human health. Lignans possess most effective health protective and curative properties and have been employed as antioxidants [PMID 14995053], anti-carcinogenic agents [PMID 10800470] [PMID 16311631] and phytoestrogens [PMID 15377220]. Lignans can be subdivided into several structural subfamilies. The matairesinol pathway is an excellent example for a pathway that not only contains several types of lignans but also gives rise to other lignan subfamilies. (+)-pinoresinol (a furofuran) is sequentially converted to (+)-lariciresinol (a benzylaryltetrahydrofuran), (-)-secoisolariciresinol (a dibenzylbutane) and (-)-matairesinol (a dibenzylbutyrolactone) which is an intermediate in the biosynthetic route towards podophyllotoxin (an aryltetrahydronaphthalene) (compare 6-methoxypodophyllotoxin biosynthesis). About the pathway: Most lignans are optically active which results from the stereo-specific linkage that builds the various dimers. The unique protein that mediates the regio- and stereospecificity of bimolecular phenoxy radical coupling to generate oligomeric lignans and polymeric lignins has been identified and characterized [PMID 8994027]. It could be demonstrated that this protein forms a multigene family in plants [PMID 12359517] which are not limited to the formation of lignans but has been found to be involved in other biosyntheses of various phenolics employing corresponding radicals. The protein named 'dirigent protein' (DP) does not express any catalytic activity and serves only to bind and orientate the coniferyl alcohol-derived free radicals [PMID 10859176] [PMID 16023845]. The first step of the biosynthesis therefore includes two proteins, one enzyme which may be a unspecific oxidase and/or laccase and the dirigent protein mediating the radical-radical coupling with two coniferyl alcohol radical substrates [PMID 12135368] [PMID 14992596]. Two distinct enzyme classes of (+)-pinoresinol/(+)-lariciresinol reductase (PLR) have been identified that catalyze the second step in the matairesinol biosynthesis. Those enzymes are bifunctional and catalyze the enantioselective reduction of (+)-pinoresinol and (+)-lariciresinol towards (-)-secoisolaricinol as discovered in Forsythia [PMID 8910615] - left branch of the pathway- or engenders the formation of the opposite enantiomer (+)-secoisolariciresinol from (-)-pinoresinol and (-)-lariciresinol intermediates as demonstrated in western red cedar [PMID 9872995] - right branch of the pathway. Those enantiospecific enzymes have also been found in different species of the same genus [PMID 15949826]. Another bifunctional enzyme, i.e. (-)-secoisolariciresinol dehydrogenase (SDH) affords the formation of (-)-matairesinol [PMID 2037574] via the stable intermediate (-)-lactol [PMID 11278426]. The reaction mechanism was investigated in detail by means of the crystallized protein and it was shown that a catalytic triad with a strictly conserved tyrosine residue [PMID 15653677] was essential for catalytic activity [PMID 16493463].

Reactions in order:
1. 2 coniferyl alcohol + hydrogen peroxide => 2 coniferyl alcohol radical + 2 H2O (EC 1.11.1.7; RXN-17352)
   no enzyme is linked to this step in the database
2. 4 coniferyl alcohol + dioxygen => 4 coniferyl alcohol radical + 2 H2O (EC 1.10.3.2; RXN-17351)
   no enzyme is linked to this step in the database
3. 2 coniferyl alcohol radical => (+)-pinoresinol (EC 1.10.3.-; RXN-8677)
   enzyme: (+)-pinoresinol-forming dirigent protein, encoded by CRO_130211, CRO_130212
   follows step 1
4. H+ + (+)-pinoresinol + NADPH => (+)-lariciresinol + NADP+ (EC 1.23.1.1; RXN-8678)
   enzyme: (+)-pinoresinol reductase, encoded by CRO_107752, CRO_107753, CRO_107757
5. (+)-lariciresinol + NADPH + H+ => (-)-secoisolariciresinol + NADP+ (EC 1.23.1.2; RXN-8679)
   enzyme: (-)-lariciresinol reductase, encoded by CRO_107752
   enzyme: (+)-lariciresinol reductase, encoded by CRO_107753, CRO_107757
6. (-)-secoisolariciresinol + NAD+ => H+ + (3R,4R)-3,4-bis(4-hydroxy-3-methoxybenzyl)tetrahydro-2-furanol + NADH (EC 1.1.1; RXN-8680)
   no enzyme is linked to this step in the database
7. (3R,4R)-3,4-bis(4-hydroxy-3-methoxybenzyl)tetrahydro-2-furanol + NAD+ => H+ + (-)-matairesinol + NADH (EC 1.1.1.-; RXN-8681)
   no enzyme is linked to this step in the database
8. 2 coniferyl alcohol radical => (-)-pinoresinol (RXN-17353)
   no enzyme is linked to this step in the database
   follows step 2, 1
9. (-)-pinoresinol + NADPH + H+ => (-)-lariciresinol + NADP+ (EC 1.23.1.3; RXN-8683)
   enzyme: (+)-pinoresinol reductase, encoded by CRO_107752, CRO_107753, CRO_107757
10. (-)-lariciresinol + NADPH + H+ => (+)-secoisolariciresinol + NADP+ (EC 1.23.1.4; RXN-8684)
   enzyme: (-)-lariciresinol reductase, encoded by CRO_107752
   enzyme: (+)-lariciresinol reductase, encoded by CRO_107753, CRO_107757

Genes (5): CRO_130211, CRO_130212, CRO_107752, CRO_107753, CRO_107757
